Clusters of the STRING functional association network
Organism: Bermanella marisrubri

Mixed, incl. Histone modification, and FtsJ-like methyltransferase: rlmM (Hypothetical protein); EAT13705.1 (COG3571 Predicted hydrolase of the alpha/beta-hydrolase fold); EAT13035.1 (Hypothetical protein); trmB (tRNA (m7G46) methyltransferase, SAM-dependent); EAT13037.1 (Hypothetical protein); EAT13040.1 (Hypothetical protein)
Mixed, incl. TerB-like, and tRNA-dihydrouridine synthase: EAT13442.1 (Hypothetical protein); EAT13443.1 (COG4103 Uncharacterized protein conserved in bacteria); dusA (Dihydrouridine synthase TIM-barrel protein yjbN); EAT13446.1 (Hypothetical protein); EAT13448.1 (Hypothetical protein)
Mixed, incl. Porphyrin and chlorophyll metabolism, and Iron-sulfur cluster assembly: cysG (Uroporphyrin-III C-methyltransferase-like protein); EAT13409.1 (Aminotransferase, class V); EAT10804.1 (Beta-lactamase-like protein); cobQ (Cobyric acid synthase CobQ); EAT11541.1 (Cobalamin (vitamin B12) biosynthesis CbiX protein); EAT11497.1 (Hypothetical protein); cobT (Nicotinate-nucleotide--dimethylbenzimidazole phosphoribosyltransferase); CobU (Adenosylcobinamide kinase); EAT11500.1 (Fructokinase); HemB (COG0113 Delta-aminolevulinic acid dehydratase); EAT11383.1 (COG3071 Uncharacterized enzyme of heme biosynthesis); EAT11384.1 (COG2959 Uncharacterized enzyme of heme biosynthesis); EAT11385.1 (uroporphyrinogen-III synthetase); hemC (Porphobilinogen deaminase); EAT11690.1 (COG2166 SufE protein probably involved in Fe-S center assembly); SufT (COG2151 Predicted metal-sulfur cluster biosynthetic enzyme); EAT11694.1 (Hypothetical protein); EAT11695.1 (COG0520 Selenocysteine lyase); SufD (FeS assembly protein SufD); SufC (Cysteine desulfurase activator ATPase); SufB (Cysteine desulfurase activator SufB); EAT11699.1 (COG1104 Cysteine sulfinate desulfinase/cysteine desulfurase and relate); IscR (Transcriptional Regulator, BadM/Rrf2 family protein); EAT10840.1 (Phosphoadenosine phosphosulfate reductase); nfuA (Thioredoxin-like protein); EAT10848.1 (COG0155 Sulfite reductase, beta subunit (hemoprotein)); EAT10849.1 (COG3749 Uncharacterized protein conserved in bacteria); cobS (Cobalamin synthase); cysD (Sulfate adenylyltransferase subunit 2); cysN (Bifunctional sulfate adenylyltransferase subunit 1/adenylylsulfate kin); EAT11245.1 (Hypothetical protein); HemN (COG0635 Coproporphyrinogen III oxidase and related Fe-S oxidoreductase); EAT10755.1 (Putative multi antimicrobial extrusion protein MatE/Na+-driven multidr); hemL (Glutamate-1-semialdehyde-2,1-aminomutase); HemJ (COG1981 Predicted membrane protein); EAT10758.1 (COG0038 Chloride channel protein EriC); EAT10760.1 (Hypothetical protein); EAT10761.1 (COG1664 Integral membrane protein CcmA involved in cell shape determin); erpA (HesB/YadR/YfhF family protein); GlpE (Thiosulfate sulfurtransferase); hemA (glutamyl-tRNA reductase); CobO (cob(I)yrinic acid a,c-diamide adenosyltransferase); hemH (Ferrochelatase); CysD (Sulfate adenylyltransferase, small subunit); cysQ (3'(2'),5'-bisphosphate nucleotidase); hemF (Coproporphyrinogen oxidase); psd (Phosphatidylserine decarboxylase); EAT12307.1 (COG2897 Rhodanese-related sulfurtransferase); hemE (Uroporphyrinogen decarboxylase)
Porphyrin and chlorophyll metabolism, and Sulfur metabolism: cysG (Uroporphyrin-III C-methyltransferase-like protein); EAT10804.1 (Beta-lactamase-like protein); cobQ (Cobyric acid synthase CobQ); EAT11541.1 (Cobalamin (vitamin B12) biosynthesis CbiX protein); EAT11497.1 (Hypothetical protein); cobT (Nicotinate-nucleotide--dimethylbenzimidazole phosphoribosyltransferase); CobU (Adenosylcobinamide kinase); EAT11500.1 (Fructokinase); HemB (COG0113 Delta-aminolevulinic acid dehydratase); EAT11383.1 (COG3071 Uncharacterized enzyme of heme biosynthesis); EAT11384.1 (COG2959 Uncharacterized enzyme of heme biosynthesis); EAT11385.1 (uroporphyrinogen-III synthetase); hemC (Porphobilinogen deaminase); EAT10840.1 (Phosphoadenosine phosphosulfate reductase); EAT10848.1 (COG0155 Sulfite reductase, beta subunit (hemoprotein)); EAT10849.1 (COG3749 Uncharacterized protein conserved in bacteria); cobS (Cobalamin synthase); cysD (Sulfate adenylyltransferase subunit 2); cysN (Bifunctional sulfate adenylyltransferase subunit 1/adenylylsulfate kin); HemN (COG0635 Coproporphyrinogen III oxidase and related Fe-S oxidoreductase); hemL (Glutamate-1-semialdehyde-2,1-aminomutase); HemJ (COG1981 Predicted membrane protein); GlpE (Thiosulfate sulfurtransferase); hemA (glutamyl-tRNA reductase); CobO (cob(I)yrinic acid a,c-diamide adenosyltransferase); hemH (Ferrochelatase); CysD (Sulfate adenylyltransferase, small subunit); cysQ (3'(2'),5'-bisphosphate nucleotidase); hemF (Coproporphyrinogen oxidase); psd (Phosphatidylserine decarboxylase); EAT12307.1 (COG2897 Rhodanese-related sulfurtransferase); hemE (Uroporphyrinogen decarboxylase)
Porphyrin and chlorophyll metabolism: cysG (Uroporphyrin-III C-methyltransferase-like protein); cobQ (Cobyric acid synthase CobQ); EAT11541.1 (Cobalamin (vitamin B12) biosynthesis CbiX protein); EAT11497.1 (Hypothetical protein); cobT (Nicotinate-nucleotide--dimethylbenzimidazole phosphoribosyltransferase); CobU (Adenosylcobinamide kinase); EAT11500.1 (Fructokinase); HemB (COG0113 Delta-aminolevulinic acid dehydratase); EAT11383.1 (COG3071 Uncharacterized enzyme of heme biosynthesis); EAT11384.1 (COG2959 Uncharacterized enzyme of heme biosynthesis); EAT11385.1 (uroporphyrinogen-III synthetase); hemC (Porphobilinogen deaminase); cobS (Cobalamin synthase); HemN (COG0635 Coproporphyrinogen III oxidase and related Fe-S oxidoreductase); hemL (Glutamate-1-semialdehyde-2,1-aminomutase); HemJ (COG1981 Predicted membrane protein); hemA (glutamyl-tRNA reductase); CobO (cob(I)yrinic acid a,c-diamide adenosyltransferase); hemH (Ferrochelatase); hemF (Coproporphyrinogen oxidase); hemE (Uroporphyrinogen decarboxylase)
Heme biosynthetic process, and Tetratricopeptide-like helical domain superfamily: cysG (Uroporphyrin-III C-methyltransferase-like protein); EAT11541.1 (Cobalamin (vitamin B12) biosynthesis CbiX protein); HemB (COG0113 Delta-aminolevulinic acid dehydratase); EAT11383.1 (COG3071 Uncharacterized enzyme of heme biosynthesis); EAT11384.1 (COG2959 Uncharacterized enzyme of heme biosynthesis); EAT11385.1 (uroporphyrinogen-III synthetase); hemC (Porphobilinogen deaminase); HemN (COG0635 Coproporphyrinogen III oxidase and related Fe-S oxidoreductase); hemL (Glutamate-1-semialdehyde-2,1-aminomutase); HemJ (COG1981 Predicted membrane protein); hemA (glutamyl-tRNA reductase); hemH (Ferrochelatase); hemF (Coproporphyrinogen oxidase); hemE (Uroporphyrinogen decarboxylase)
Porphyrin biosynthesis: cysG (Uroporphyrin-III C-methyltransferase-like protein); EAT11541.1 (Cobalamin (vitamin B12) biosynthesis CbiX protein); HemB (COG0113 Delta-aminolevulinic acid dehydratase); hemL (Glutamate-1-semialdehyde-2,1-aminomutase); hemA (glutamyl-tRNA reductase)
Protoporphyrinogen IX metabolic process: HemN (COG0635 Coproporphyrinogen III oxidase and related Fe-S oxidoreductase); HemJ (COG1981 Predicted membrane protein); hemH (Ferrochelatase); hemF (Coproporphyrinogen oxidase); hemE (Uroporphyrinogen decarboxylase)
Cobalamin biosynthesis: cobQ (Cobyric acid synthase CobQ); EAT11497.1 (Hypothetical protein); cobT (Nicotinate-nucleotide--dimethylbenzimidazole phosphoribosyltransferase); CobU (Adenosylcobinamide kinase); cobS (Cobalamin synthase); CobO (cob(I)yrinic acid a,c-diamide adenosyltransferase)
Sulfur metabolism: EAT10804.1 (Beta-lactamase-like protein); EAT10840.1 (Phosphoadenosine phosphosulfate reductase); EAT10848.1 (COG0155 Sulfite reductase, beta subunit (hemoprotein)); EAT10849.1 (COG3749 Uncharacterized protein conserved in bacteria); cysD (Sulfate adenylyltransferase subunit 2); cysN (Bifunctional sulfate adenylyltransferase subunit 1/adenylylsulfate kin); GlpE (Thiosulfate sulfurtransferase); CysD (Sulfate adenylyltransferase, small subunit); cysQ (3'(2'),5'-bisphosphate nucleotidase); psd (Phosphatidylserine decarboxylase); EAT12307.1 (COG2897 Rhodanese-related sulfurtransferase)
Sulfur metabolism: EAT10804.1 (Beta-lactamase-like protein); EAT10840.1 (Phosphoadenosine phosphosulfate reductase); EAT10848.1 (COG0155 Sulfite reductase, beta subunit (hemoprotein)); GlpE (Thiosulfate sulfurtransferase); psd (Phosphatidylserine decarboxylase); EAT12307.1 (COG2897 Rhodanese-related sulfurtransferase)
Iron-sulfur cluster assembly, and Cysteine desulfurase activity: EAT13409.1 (Aminotransferase, class V); EAT11690.1 (COG2166 SufE protein probably involved in Fe-S center assembly); SufT (COG2151 Predicted metal-sulfur cluster biosynthetic enzyme); EAT11694.1 (Hypothetical protein); EAT11695.1 (COG0520 Selenocysteine lyase); SufD (FeS assembly protein SufD); SufC (Cysteine desulfurase activator ATPase); SufB (Cysteine desulfurase activator SufB); EAT11699.1 (COG1104 Cysteine sulfinate desulfinase/cysteine desulfurase and relate); IscR (Transcriptional Regulator, BadM/Rrf2 family protein); nfuA (Thioredoxin-like protein); EAT11245.1 (Hypothetical protein); EAT10755.1 (Putative multi antimicrobial extrusion protein MatE/Na+-driven multidr); EAT10758.1 (COG0038 Chloride channel protein EriC); EAT10760.1 (Hypothetical protein); EAT10761.1 (COG1664 Integral membrane protein CcmA involved in cell shape determin); erpA (HesB/YadR/YfhF family protein)
Iron-sulfur cluster assembly: EAT11690.1 (COG2166 SufE protein probably involved in Fe-S center assembly); SufT (COG2151 Predicted metal-sulfur cluster biosynthetic enzyme); EAT11694.1 (Hypothetical protein); EAT11695.1 (COG0520 Selenocysteine lyase); SufD (FeS assembly protein SufD); SufC (Cysteine desulfurase activator ATPase); SufB (Cysteine desulfurase activator SufB); EAT11699.1 (COG1104 Cysteine sulfinate desulfinase/cysteine desulfurase and relate); IscR (Transcriptional Regulator, BadM/Rrf2 family protein); nfuA (Thioredoxin-like protein)
Iron-sulfur cluster assembly complex, and Cysteine desulfurase: EAT11690.1 (COG2166 SufE protein probably involved in Fe-S center assembly); EAT11695.1 (COG0520 Selenocysteine lyase); SufD (FeS assembly protein SufD); SufC (Cysteine desulfurase activator ATPase); SufB (Cysteine desulfurase activator SufB)
Mixed, incl. Chloride channel, core, and FeS cluster insertion protein: EAT10755.1 (Putative multi antimicrobial extrusion protein MatE/Na+-driven multidr); EAT10758.1 (COG0038 Chloride channel protein EriC); EAT10760.1 (Hypothetical protein); EAT10761.1 (COG1664 Integral membrane protein CcmA involved in cell shape determin); erpA (HesB/YadR/YfhF family protein)
Mixed, incl. Ubiquinone metabolic process, and TAT protein transport complex: MaoP (COG3085 Uncharacterized protein conserved in bacteria); ubiG (3-demethylubiquinone-9 3-methyltransferase); GrxD (COG0278 Glutaredoxin-related protein); EAT13157.1 (Hypothetical protein); EAT13158.1 (Putative nucleoprotein/polynucleotide-associated enzyme); EAT13160.1 (Hypothetical protein); EAT13161.1 (COG0271 Stress-induced morphogen (activity unknown)); EAT13162.1 (Hypothetical protein); EAT13163.1 (Endo/excinuclease amino terminal domain protein); EAT10824.1 (COG2960 Uncharacterized protein conserved in bacteria); EAT11408.1 (Hypothetical protein); EAT11409.1 (Hypothetical protein); EAT11410.1 (COG3079 Uncharacterized protein conserved in bacteria); PepP (COG0006 Xaa-Pro aminopeptidase); UbiH (COG0654 2-polyprenyl-6-methoxyphenol hydroxylase and related FAD-depen); EAT11413.1 (COG0654 2-polyprenyl-6-methoxyphenol hydroxylase and related FAD-depen); trmL (Putative RNA-methyltransferase); ubiX (3-octaprenyl-4-hydroxybenzoate carboxy-lyase); coq7 (Hypothetical protein); ubiD (3-polyprenyl-4-hydroxybenzoate decarboxylase and related decarboxylase); EAT12987.1 (ABC-1); ubiC (Chorismate--pyruvate lyase, putative); ubiA (4-hydroxybenzoate polyprenyl transferase); EAT12349.1 (Sporulation related protein); EAT12350.1 (COG3713 Outer membrane protein V); ubiE (Ubiquinone/menaquinone biosynthesis methyltransferase); EAT12358.1 (COG3165 Uncharacterized protein conserved in bacteria); ubiB (2-polyprenylphenol 6-hydroxylase); EAT12361.1 (Probable HIT family protein); tatA (Twin-arginine translocase subunit, sec-independent protein export); tatB (Sec-independent translocase); tatC (Transport protein TatC); EAT12365.1 (COG0733 Na+-dependent transporters of the SNF family)
Mixed, incl. Ubiquinone metabolic process, and TAT protein transport complex: MaoP (COG3085 Uncharacterized protein conserved in bacteria); ubiG (3-demethylubiquinone-9 3-methyltransferase); EAT11408.1 (Hypothetical protein); EAT11409.1 (Hypothetical protein); EAT11410.1 (COG3079 Uncharacterized protein conserved in bacteria); PepP (COG0006 Xaa-Pro aminopeptidase); UbiH (COG0654 2-polyprenyl-6-methoxyphenol hydroxylase and related FAD-depen); EAT11413.1 (COG0654 2-polyprenyl-6-methoxyphenol hydroxylase and related FAD-depen); trmL (Putative RNA-methyltransferase); ubiX (3-octaprenyl-4-hydroxybenzoate carboxy-lyase); coq7 (Hypothetical protein); ubiD (3-polyprenyl-4-hydroxybenzoate decarboxylase and related decarboxylase); EAT12987.1 (ABC-1); ubiC (Chorismate--pyruvate lyase, putative); ubiA (4-hydroxybenzoate polyprenyl transferase); EAT12349.1 (Sporulation related protein); EAT12350.1 (COG3713 Outer membrane protein V); ubiE (Ubiquinone/menaquinone biosynthesis methyltransferase); EAT12358.1 (COG3165 Uncharacterized protein conserved in bacteria); ubiB (2-polyprenylphenol 6-hydroxylase); EAT12361.1 (Probable HIT family protein); tatA (Twin-arginine translocase subunit, sec-independent protein export); tatB (Sec-independent translocase); tatC (Transport protein TatC); EAT12365.1 (COG0733 Na+-dependent transporters of the SNF family)
Ubiquinone and other terpenoid-quinone biosynthesis, and YgfB-like: MaoP (COG3085 Uncharacterized protein conserved in bacteria); ubiG (3-demethylubiquinone-9 3-methyltransferase); EAT11408.1 (Hypothetical protein); EAT11409.1 (Hypothetical protein); EAT11410.1 (COG3079 Uncharacterized protein conserved in bacteria); PepP (COG0006 Xaa-Pro aminopeptidase); UbiH (COG0654 2-polyprenyl-6-methoxyphenol hydroxylase and related FAD-depen); EAT11413.1 (COG0654 2-polyprenyl-6-methoxyphenol hydroxylase and related FAD-depen); trmL (Putative RNA-methyltransferase); ubiX (3-octaprenyl-4-hydroxybenzoate carboxy-lyase); coq7 (Hypothetical protein); ubiD (3-polyprenyl-4-hydroxybenzoate decarboxylase and related decarboxylase); EAT12987.1 (ABC-1); ubiC (Chorismate--pyruvate lyase, putative); ubiA (4-hydroxybenzoate polyprenyl transferase); ubiE (Ubiquinone/menaquinone biosynthesis methyltransferase)
Ubiquinone and other terpenoid-quinone biosynthesis: MaoP (COG3085 Uncharacterized protein conserved in bacteria); ubiG (3-demethylubiquinone-9 3-methyltransferase); UbiH (COG0654 2-polyprenyl-6-methoxyphenol hydroxylase and related FAD-depen); EAT11413.1 (COG0654 2-polyprenyl-6-methoxyphenol hydroxylase and related FAD-depen); ubiX (3-octaprenyl-4-hydroxybenzoate carboxy-lyase); coq7 (Hypothetical protein); ubiD (3-polyprenyl-4-hydroxybenzoate decarboxylase and related decarboxylase); EAT12987.1 (ABC-1); ubiC (Chorismate--pyruvate lyase, putative); ubiA (4-hydroxybenzoate polyprenyl transferase); ubiE (Ubiquinone/menaquinone biosynthesis methyltransferase)
Ubiquinone and other terpenoid-quinone biosynthesis: ubiG (3-demethylubiquinone-9 3-methyltransferase); UbiH (COG0654 2-polyprenyl-6-methoxyphenol hydroxylase and related FAD-depen); EAT11413.1 (COG0654 2-polyprenyl-6-methoxyphenol hydroxylase and related FAD-depen); coq7 (Hypothetical protein); ubiE (Ubiquinone/menaquinone biosynthesis methyltransferase)
Mixed, incl. YgfB-like, and Creatinase/Aminopeptidase P/Spt16, N-terminal: EAT11408.1 (Hypothetical protein); EAT11409.1 (Hypothetical protein); EAT11410.1 (COG3079 Uncharacterized protein conserved in bacteria); PepP (COG0006 Xaa-Pro aminopeptidase); trmL (Putative RNA-methyltransferase)
TAT protein transport complex, and SCP2 sterol-binding domain: EAT12358.1 (COG3165 Uncharacterized protein conserved in bacteria); ubiB (2-polyprenylphenol 6-hydroxylase); EAT12361.1 (Probable HIT family protein); tatA (Twin-arginine translocase subunit, sec-independent protein export); tatB (Sec-independent translocase); tatC (Transport protein TatC)
Mixed, incl. Glutaredoxin, and BolA protein: GrxD (COG0278 Glutaredoxin-related protein); EAT13160.1 (Hypothetical protein); EAT13161.1 (COG0271 Stress-induced morphogen (activity unknown)); EAT13162.1 (Hypothetical protein); EAT13163.1 (Endo/excinuclease amino terminal domain protein)
Mixed, incl. Nitrogen metabolism, and Prosthetic group metabolic process: thiE (Hypothetical protein); thiG (Thiazole synthase); ThiS (COG2104 Sulfur transfer protein involved in thiamine biosynthesis); EAT10984.1 (FAD dependent oxidoreductase); thiC (Thiamine biosynthesis protein ThiC); EAT10986.1 (Hypothetical protein); EAT10987.1 (Hypothetical protein); EAT10989.1 (Dihydrolipoamide acetyltransferase); MoaE (Molybdenum cofactor biosynthesis protein E); MoaD (COG1977 Molybdopterin converting factor, small subunit); moaC (Molybdenum cofactor biosynthesis protein C); MoaB (Molybdopterin biosynthesis enzyme); EAT11121.1 (COG5380 Lipase chaperone); MoeA (Putative molybdopterin biosynthesis protein MoeA); EAT11680.1 (Rieske (2Fe-2S) region protein); EAT11709.1 (COG0631 Serine/threonine protein phosphatase); EAT11710.1 (COG2223 Nitrate/nitrite transporter); NirB (BFD-like (2Fe-2S)-binding region); NirD (COG2146 Ferredoxin subunits of nitrite reductase and ring-hydroxylatin); EAT11715.1 (Nitrite reductase [NAD(P)H], large subunit); EAT11716.1 (COG0243 Anaerobic dehydrogenases, typically selenocysteine-containing); EAT11718.1 (COG0715 ABC-type nitrate/sulfonate/bicarbonate transport systems, peri); EAT11719.1 (COG0600 ABC-type nitrate/sulfonate/bicarbonate transport system, perme); EAT11720.1 (COG1116 ABC-type nitrate/sulfonate/bicarbonate transport system, ATPas); rsgA (Ribosome-associated GTPase); EAT11250.1 (Hypothetical protein); EAT11251.1 (COG1017 Hemoglobin-like flavoprotein); EAT13576.1 (2-nitropropane dioxygenase, NPD); moaA (Molybdenum cofactor biosynthesis enzyme); mobA (Molybdopterin-guanine dinucleotide biosynthesis protein A); Can (Carbonic anhydrase); MoeB (Molybdopterin biosynthesis protein MoeB); EAT12843.1 (COG0631 Serine/threonine protein phosphatase); cynS (Cyanate hydratase); EAT12845.1 (COG2116 Formate/nitrite family of transporters); EAT12970.1 (Hypothetical protein); EAT13062.1 (Hypothetical protein); EAT13063.1 (COG1301 Na+/H+-dicarboxylate symporters); EAT13064.1 (Hypothetical protein); EAT13065.1 (Histone-like DNA-binding protein); EAT13066.1 (Rubredoxin reductase); EAT13067.1 (COG1773 Rubredoxin); EAT13068.1 (Rieske (2Fe-2S) protein); EAT13069.1 (Transcriptional regulator, AraC family protein); orn (Oligoribonuclease); rsgA-2 (Ribosome-associated GTPase); ModF (ABC molybdenum transporter, ATP-binding subunit modF); EAT12482.1 (Hypothetical protein); EAT12483.1 (Hypothetical protein); EAT12484.1 (Hypothetical protein); ModA (Molybdenum ABC transporter, substrate binding periplasmic protein (Mod); ModB (Molybdate ABC transporter, permease protein); EAT12488.1 (Molybdenum ABC transporter, ATP-binding protein)
Mixed, incl. Nitrogen metabolism, and Protein serine/threonine kinase activity: EAT11680.1 (Rieske (2Fe-2S) region protein); EAT11709.1 (COG0631 Serine/threonine protein phosphatase); EAT11710.1 (COG2223 Nitrate/nitrite transporter); NirB (BFD-like (2Fe-2S)-binding region); NirD (COG2146 Ferredoxin subunits of nitrite reductase and ring-hydroxylatin); EAT11715.1 (Nitrite reductase [NAD(P)H], large subunit); EAT11716.1 (COG0243 Anaerobic dehydrogenases, typically selenocysteine-containing); EAT11718.1 (COG0715 ABC-type nitrate/sulfonate/bicarbonate transport systems, peri); EAT11719.1 (COG0600 ABC-type nitrate/sulfonate/bicarbonate transport system, perme); EAT11720.1 (COG1116 ABC-type nitrate/sulfonate/bicarbonate transport system, ATPas); rsgA (Ribosome-associated GTPase); EAT13576.1 (2-nitropropane dioxygenase, NPD); Can (Carbonic anhydrase); EAT12843.1 (COG0631 Serine/threonine protein phosphatase); cynS (Cyanate hydratase); EAT12845.1 (COG2116 Formate/nitrite family of transporters); EAT12970.1 (Hypothetical protein); EAT13062.1 (Hypothetical protein); EAT13063.1 (COG1301 Na+/H+-dicarboxylate symporters); EAT13064.1 (Hypothetical protein); EAT13065.1 (Histone-like DNA-binding protein); EAT13066.1 (Rubredoxin reductase); EAT13067.1 (COG1773 Rubredoxin); EAT13068.1 (Rieske (2Fe-2S) protein); EAT13069.1 (Transcriptional regulator, AraC family protein); orn (Oligoribonuclease); rsgA-2 (Ribosome-associated GTPase)
Nitrogen metabolism, and Protein serine/threonine kinase activity: EAT11680.1 (Rieske (2Fe-2S) region protein); EAT11709.1 (COG0631 Serine/threonine protein phosphatase); EAT11710.1 (COG2223 Nitrate/nitrite transporter); NirB (BFD-like (2Fe-2S)-binding region); NirD (COG2146 Ferredoxin subunits of nitrite reductase and ring-hydroxylatin); EAT11715.1 (Nitrite reductase [NAD(P)H], large subunit); EAT11716.1 (COG0243 Anaerobic dehydrogenases, typically selenocysteine-containing); EAT11718.1 (COG0715 ABC-type nitrate/sulfonate/bicarbonate transport systems, peri); EAT11719.1 (COG0600 ABC-type nitrate/sulfonate/bicarbonate transport system, perme); EAT11720.1 (COG1116 ABC-type nitrate/sulfonate/bicarbonate transport system, ATPas); rsgA (Ribosome-associated GTPase); EAT13576.1 (2-nitropropane dioxygenase, NPD); Can (Carbonic anhydrase); EAT12843.1 (COG0631 Serine/threonine protein phosphatase); cynS (Cyanate hydratase); EAT12845.1 (COG2116 Formate/nitrite family of transporters); EAT12970.1 (Hypothetical protein); EAT13066.1 (Rubredoxin reductase); EAT13067.1 (COG1773 Rubredoxin); orn (Oligoribonuclease); rsgA-2 (Ribosome-associated GTPase)
Nitrogen metabolism, and rubredoxin-NAD+ reductase activity: EAT11680.1 (Rieske (2Fe-2S) region protein); EAT11710.1 (COG2223 Nitrate/nitrite transporter); NirB (BFD-like (2Fe-2S)-binding region); NirD (COG2146 Ferredoxin subunits of nitrite reductase and ring-hydroxylatin); EAT11715.1 (Nitrite reductase [NAD(P)H], large subunit); EAT11716.1 (COG0243 Anaerobic dehydrogenases, typically selenocysteine-containing); EAT11718.1 (COG0715 ABC-type nitrate/sulfonate/bicarbonate transport systems, peri); EAT11719.1 (COG0600 ABC-type nitrate/sulfonate/bicarbonate transport system, perme); EAT11720.1 (COG1116 ABC-type nitrate/sulfonate/bicarbonate transport system, ATPas); EAT13576.1 (2-nitropropane dioxygenase, NPD); EAT13066.1 (Rubredoxin reductase); EAT13067.1 (COG1773 Rubredoxin)
Nitrate assimilation, and NADH-rubredoxin oxidoreductase, C-terminal: EAT11710.1 (COG2223 Nitrate/nitrite transporter); NirB (BFD-like (2Fe-2S)-binding region); NirD (COG2146 Ferredoxin subunits of nitrite reductase and ring-hydroxylatin); EAT11715.1 (Nitrite reductase [NAD(P)H], large subunit); EAT11716.1 (COG0243 Anaerobic dehydrogenases, typically selenocysteine-containing)
Protein kinase domain, and Carbon utilization: EAT11709.1 (COG0631 Serine/threonine protein phosphatase); Can (Carbonic anhydrase); EAT12843.1 (COG0631 Serine/threonine protein phosphatase); cynS (Cyanate hydratase); EAT12845.1 (COG2116 Formate/nitrite family of transporters)
Mixed, incl. DJ-1/PfpI, and Rieske [2Fe-2S] domain: EAT13062.1 (Hypothetical protein); EAT13063.1 (COG1301 Na+/H+-dicarboxylate symporters); EAT13064.1 (Hypothetical protein); EAT13065.1 (Histone-like DNA-binding protein); EAT13068.1 (Rieske (2Fe-2S) protein); EAT13069.1 (Transcriptional regulator, AraC family protein)
Mixed, incl. Prosthetic group metabolic process, and Molybdate ion transport: thiE (Hypothetical protein); thiG (Thiazole synthase); ThiS (COG2104 Sulfur transfer protein involved in thiamine biosynthesis); EAT10984.1 (FAD dependent oxidoreductase); thiC (Thiamine biosynthesis protein ThiC); EAT10986.1 (Hypothetical protein); EAT10987.1 (Hypothetical protein); EAT10989.1 (Dihydrolipoamide acetyltransferase); MoaE (Molybdenum cofactor biosynthesis protein E); MoaD (COG1977 Molybdopterin converting factor, small subunit); moaC (Molybdenum cofactor biosynthesis protein C); MoaB (Molybdopterin biosynthesis enzyme); EAT11121.1 (COG5380 Lipase chaperone); MoeA (Putative molybdopterin biosynthesis protein MoeA); moaA (Molybdenum cofactor biosynthesis enzyme); mobA (Molybdopterin-guanine dinucleotide biosynthesis protein A); MoeB (Molybdopterin biosynthesis protein MoeB); ModF (ABC molybdenum transporter, ATP-binding subunit modF); EAT12482.1 (Hypothetical protein); EAT12483.1 (Hypothetical protein); EAT12484.1 (Hypothetical protein); ModA (Molybdenum ABC transporter, substrate binding periplasmic protein (Mod); ModB (Molybdate ABC transporter, permease protein); EAT12488.1 (Molybdenum ABC transporter, ATP-binding protein)
